# Amino acid metabolism > degradation > lysine > D-2-hydroxyglutarate dehydrogenase

Organism: Digitaria exilis
Source: MapMan bin assignment (PLAZA 5.0)

Genes assigned to this bin (2):
- Dexi2A01G0005400
- Dexi2B01G0004890

Identifier: 4.2.4.4
Parent bin: Amino acid metabolism > degradation > lysine
